Acarbose and validamycin biosynthesis - Halosimplex litoreum
KEGG pathway hlt00525
Organism: Halosimplex litoreum (Prokaryotes > Archaea > Methanobacteriota > Halosimplex)
Projected from a reference pathway through KEGG orthologs, so not all of it need apply to this organism.
Class: Metabolism > Biosynthesis of other secondary metabolites

Reactions:
  D-Glucose 1-phosphate => dTDP-glucose. dTTP + D-Glucose 1-phosphate <=> Diphosphate + dTDP-glucose (R02328, EC 2.7.7.24). Catalysed by glucose-1-phosphate thymidylyltransferase: I7X12_00825, I7X12_13000, I7X12_00845, I7X12_19305, I7X12_07635; UDP-N-acetylglucosamine diphosphorylase / glucose-1-phosphate thymidylyltransferase / UDP-N-acetylgalactosamine diphosphorylase / glucosamine-1-phosphate N-acetyltransferase / galactosamine-1-phosphate N-acetyltransferase: I7X12_19550.
  dTDP-glucose => dTDP-4-oxo-6-deoxy-D-glucose. dTDP-glucose <=> dTDP-4-oxo-6-deoxy-D-glucose + H2O (R06513, EC 4.2.1.46). Catalysed by dTDP-glucose 4,6-dehydratase: rfbB (I7X12_00815).

Compounds on the reference map, across all species:
D-Glucose 1-phosphate; dTDP-glucose; dTDP-4-amino-4,6-dideoxy-D-glucose; Acarbose; dTDP-4-oxo-6-deoxy-D-glucose; Validamycin A; 2-epi-5-epi-Valiolone; 2-epi-5-epi-Valiolone 7-phosphate; 5-epi-Valiolone 7-phosphate; 5-epi-Valiolone; 2-Keto-5-epi-valiolone; Valienone; Valienone 7-phosphate; Salbostatin; Cetoniacytone A; Validoxylamine A; alpha-D-Sedoheptulopyranose 7-phosphate; Acarbose 7IV-phosphate; 5-epi-Valiolol 7-phosphate; 1-epi-Valienol 7-phosphate; 1,7-Diphospho-1-epi-valienol; NDP-1-epi-valienol 7-phosphate; dTDP-acarviose-7-phosphate; 1-epi-Valienol 1-phosphate; NDP-1-epi-valienol; Salbostatin 6'-phosphate; Validamine 7-phosphate; Validone 7-phosphate; Validoxylamine A 7'-phosphate; 2-Amino-5-epi-valiolone; 2-Aminovalienone; Cetoniacytone B; Validamycin B; Valienol 1-phosphate; GDP-valienol; Valienol 7-phosphate

Related pathways:
  Pentose phosphate pathway; Amino sugar and nucleotide sugar metabolism
